# RNA processing > organelle machinery > RNA modification > C-to-U RNA editing > PPR-type RNA editing factor activities > RNA editing factor (SEL1/PDM1)

Organism: Manihot esculenta
Source: MapMan bin assignment (MapMan store resource 540)

Genes assigned to this bin (1):
- manes.02g157400

Identifier: 16.6.2.2.4.39
Parent bin: RNA processing > organelle machinery > RNA modification > C-to-U RNA editing > PPR-type RNA editing factor activities
